# Acarbose and validamycin biosynthesis - Methylocella tundrae
KEGG pathway mtun00525
Organism: Methylocella tundrae (Prokaryotes > Bacteria > Alphaproteobacteria > Methylocella)
The steps and any description are KEGG's general ones. This genome's genes are matched to them by orthology.
Class: Metabolism > Biosynthesis of other secondary metabolites

Reactions
* D-Glucose 1-phosphate => dTDP-glucose. dTTP + D-Glucose 1-phosphate <=> Diphosphate + dTDP-glucose (R02328, EC 2.7.7.24). Catalysed by glucose-1-phosphate thymidylyltransferase: rmlA (MTUNDRAET4_1224).
* dTDP-glucose => dTDP-4-oxo-6-deoxy-D-glucose. dTDP-glucose <=> dTDP-4-oxo-6-deoxy-D-glucose + H2O (R06513, EC 4.2.1.46). Catalysed by dTDP-glucose 4,6-dehydratase: rmlB (MTUNDRAET4_1222).
